Chlamydomonas reinhardtii: enzymatic reactions outside pathways, EC 3.6

Source: ChlamyCyc

Reactions:
- GTP + H2O <=> GDP + phosphate (EC 3.6.5.1; RXN0-1021)
   enzyme: Heterotrimeric G-protein GTPase, encoded by Cre08.g375200, Cre17.g724150, Cre06.g302900; evidence: computational
- a nucleoside diphosphate + H2O => a nucleoside 5'-monophosphate + phosphate + H+ (EC 3.6.1.6; NUCLEOSIDE-DIPHOSPHATASE-RXN)
   enzyme: nucleoside diphosphate phosphohydrolase, encoded by Cre03.g184800, Cre03.g171200, Cre06.g273500, Cre07.g330600; evidence: computational
- P1,P3-bis(5'-adenosyl) triphosphate + H2O => 2 H+ + AMP + ADP (EC 3.6.1.29; BIS5-ADENOSYL-TRIPHOSPHATASE-RXN)
   enzyme: P1,P3-bis(5'-adenosyl) triphosphate hydrolase, encoded by Cre17.g698266, Cre06.g296100; evidence: computational
- 2-hydroxy-dATP + H2O <=> 2-hydroxy-dAMP + diphosphate + H+ (EC 3.6.1.56; RXN0-6957)
   enzyme: oxidized nucleoside triphosphate pyrophosphohydrolase, encoded by Cre12.g528500, Cre04.g217946; evidence: computational
- a nucleoside triphosphate + 2 H2O => a nucleoside 5'-monophosphate + 2 phosphate + 2 H+ (EC 3.6.1.5; RXN-14024)
   enzyme: nucleoside triphosphate phosphatase, encoded by Cre03.g171200, Cre06.g273500, Cre07.g330600; evidence: computational
- 2 H2O + ATP => 2 H+ + 2 phosphate + AMP (EC 3.6.1.5; APYRASE-RXN)
   enzyme: ATP phosphohydrolase, encoded by Cre07.g330600; evidence: computational
- ATP + H2O => ADP + phosphate + H+ (EC 3.6.1.15, 3.6.1.3; ATPASE-RXN)
   enzyme: ATPase, encoded by Cre01.g038151, Cre06.g256100, Cre11.g467781, Cre02.g104900, Cre16.g662200, Cre06.g265100, Cre02.g083600, Cre01.g034950, Cre06.g271850, Cre13.g562150, Cre06.g258200, Cre13.g603225, Cre02.g095200, Cre06.g259550, Cre17.g726150, Cre11.g478128, Cre07.g335400, Cre15.g644051, Cre13.g580050, Cre06.g256050, Cre02.g143307, Cre08.g372250, Cre10.g465550; evidence: computational
- H2O + a nucleoside triphosphate => phosphate + a nucleoside diphosphate + H+ (EC 3.6.1.15; NUCLEOSIDE-TRIPHOSPHATASE-RXN)
   enzyme: nucleoside triphosphate phosphatase, encoded by Cre03.g171200, Cre06.g273500, Cre07.g330600, Cre16.g682050; evidence: computational
- ADP-D-ribose + H2O => AMP + D-ribofuranose 5-phosphate + 2 H+ (EC 3.6.1.53, 3.6.1.13; RXN0-1441)
   enzyme: ADP-ribose pyrophosphatase, encoded by Cre03.g189500, Cre03.g189450, Cre08.g367800, Cre16.g657450, Cre16.g658075, Cre08.g373550, Cre06.g285200, Cre16.g657964; evidence: computational
- adenosine 5'-phosphosulfate + H2O => 2 H+ + sulfate + AMP (EC 3.6.2.1; ADENYLYLSULFATASE-RXN)
   enzyme: adenylylsulfate sulfohydrolase, encoded by Cre02.g079150, Cre06.g297904, Cre06.g273000, Cre05.g239450, Cre03.g169200; evidence: computational
- P1,P5-bis(5'-adenosyl) pentaphosphate + H2O => H+ + adenosine tetraphosphate + AMP (EC 3.6.1.60; RXN-10774)
   enzyme: diadenosine 5',5'''-pentaphosphate hydrolase, encoded by Cre02.g106500; evidence: computational
- NADH + H2O => AMP + reduced β-nicotinamide D-ribonucleotide + 2 H+ (EC 3.6.1.22; RXN0-4401)
   enzyme: NADH pyrophosphatase, encoded by Cre05.g247850, Cre03.g184400, Cre08.g367800, Cre02.g081300, Cre13.g582476, Cre07.g336000, Cre09.g396900; evidence: computational
- H2O + P1,P4-bis(5'-adenosyl) tetraphosphate <=> 2 H+ + 2 ADP (EC 3.6.1.41; 3.6.1.41-RXN)
   enzyme: diadenosine tetraphosphatase, encoded by Cre01.g031550; evidence: computational
- P1,P6-bis(5'-adenosyl) hexaphosphate + H2O <=> H+ + adenosine pentaphosphate + AMP (EC 3.6.1.60; RXN-10967)
   enzyme: diadenosine 5',5'''-hexaphosphate hydrolase, encoded by Cre02.g106500; evidence: computational
- H2O + an acyl phosphate => phosphate + a carboxylate + H+ (EC 3.6.1.7; ACYLPHOSPHATASE-RXN)
   enzyme: acylphosphatase, encoded by Cre12.g541850; evidence: computational
- CDP-choline + H2O => CMP + phosphocholine + 2 H+ (EC 3.6.1.53; RXN-9614)
   enzyme: Mn(2+)-dependent ADP-ribose/CDP-alcohol diphosphatase, encoded by Cre08.g367800, Cre16.g657450; evidence: computational
- a nucleoside triphosphate + H2O => a nucleoside 5'-monophosphate + diphosphate + H+ (EC 3.6.1.9; NUCLEOTIDE-PYROPHOSPHATASE-RXN)
   enzyme: nucleoside triphosphate pyrophosphohydrolase, encoded by Cre13.g568950, Cre02.g095089, Cre11.g468500, Cre05.g243451; evidence: computational
- P1,P4-bis(5'-guanosyl) tetraphosphate + H2O => 2 H+ + GTP + GMP (EC 3.6.1.17; 3.6.1.17-RXN)
   enzyme: Bis(5'-nucleosyl)-tetraphosphatase (asymmetrical), encoded by Cre01.g055000; evidence: computational
- a membrane compartment + ATP + H2O => 2 membrane compartment + ADP + phosphate + H+ (EC 3.6.4.6; 3.6.4.6-RXN)
   enzyme: Vesicle-fusing ATPase, encoded by Cre06.g269950, Cre02.g104900, Cre13.g603225, Cre13.g562150, Cre10.g461250, Cre02.g083600, Cre02.g079300, Cre15.g644051; evidence: computational
- XTP + H2O <=> H+ + XDP + phosphate (EC 3.6.1; RXN0-5074)
   enzyme: XTPase, encoded by Cre16.g650950; evidence: computational
- H2O + diphosphate => H+ + 2 phosphate (EC 3.6.1.1; INORGPYROPHOSPHAT-RXN)
   enzyme: inorganic pyrophosphatase, encoded by Cre10.g424100, Cre09.g394436, Cre09.g387875, Cre09.g390200, Cre02.g114500; evidence: computational
- a UDP-sugar + H2O => UMP + an α-D-aldose 1-phosphate + 2 H+ (EC 3.6.1.45; UDPSUGARHYDRO-RXN)
   enzyme: UDP-sugar hydrolase, encoded by Cre11.g467524; evidence: computational
- GDP + H2O => H+ + GMP + phosphate (EC 3.6.1.42; GUANOSINE-DIPHOSPHATASE-RXN)
   enzyme: nucleoside di- and triphosphate hydrolase, encoded by Cre03.g184800; evidence: computational
- H2O + ATP => H+ + diphosphate + AMP (EC 3.6.1.8; ATP-PYROPHOSPHATASE-RXN)
   enzyme: ATP pyrophosphatase, encoded by Cre02.g102500, Cre02.g141846, Cre03.g184651, Cre01.g025300, Cre06.g278151, Cre07.g314650, Cre14.g622850; evidence: computational
- 8-oxo-dGDP + H2O => 8-oxo-dGMP + phosphate + H+ (EC 3.6.1.58; RXN-12816)
   enzyme: 8-oxo-dGDP diphosphatase, encoded by Cre08.g385450, Cre16.g657964; evidence: computational
- long chain polyphosphate + H2O => long chain polyphosphate + phosphate (EC 3.6.1.11; EXOPOLYPHOSPHATASE-RXN)
   enzyme: exopolyphosphatase, encoded by Cre07.g345200; evidence: computational
- ITP + H2O <=> H+ + IDP + phosphate (EC 3.6.1; RXN0-5073)
   enzyme: ITPase, encoded by Cre16.g650950; evidence: computational
